Target: Nusap1
Organism: Mus musculus (translated from human by orthology)
Evidence: text mining, prediction, high-throughput screens or automatic expansion of pathway diagrams; not curated as such by hand
Identifier: Q9ERH4
Protein name: Nucleolar and spindle-associated protein 1

Text-mined or predicted regulation:
- Atr acts on Nusap1 [REACH; PMID 21963094]
- Transcription factors without a cited paper, each regulates transcription of Nusap1: Bhlhe40, Ep300, Fosl2, Jun, Jund, Smarcc1, Tfap2c, Usf1 [ENCODE-distal]; Cebpa, Ets1, Fos [PAZAR, DoRothEA confidence D]; Glyr1 [ReMap, DoRothEA confidence D]